CDP-diacylglycerol biosynthesis in Paraburkholderia phytofirmans OLGA172

Class: Phospholipid metabolism. Proteins placed by automatic annotation (unreviewed entries).

Sub-pathway: CDP-diacylglycerol from sn-glycerol 3-phosphate
Step 3 of 3: phosphatidate cytidylyltransferase (EC 2.7.7.41). Genes: AYM40_12695 (A0A160FLV9)
  a 1,2-diacyl-sn-glycero-3-phosphate + CTP + H(+) = a CDP-1,2-diacyl-sn-glycerol + diphosphate [RHEA:16229]
